superpathway of L-methionine biosynthesis (transsulfuration)

Organism: Lactococcus lactis 1064-C11
Source: Lactococcus_lactis_1064_C11_PGDB PathoLogic 1.0 (computationally predicted pathway/genome database)

Reactions in order:
[L-aspartate biosynthesis]
1. oxaloacetate + L-glutamate <=> L-aspartate + 2-oxoglutarate (EC 2.6.1.1; ASPAMINOTRANS-RXN)
   enzyme: Aspartate aminotransferase, encoded by PPHIGDPK_00124
[L-homoserine biosynthesis]
2. L-aspartate + ATP => L-aspartyl-4-phosphate + ADP (EC 2.7.2.4; ASPARTATEKIN-RXN)
   enzyme: Aspartokinase 3, encoded by yclM (PPHIGDPK_02060)
3. L-aspartyl-4-phosphate + NADPH + H+ <=> L-aspartate 4-semialdehyde + phosphate + NADP+ (EC 1.2.1.11; ASPARTATE-SEMIALDEHYDE-DEHYDROGENASE-RXN)
   enzyme: Aspartate-semialdehyde dehydrogenase, encoded by asd (PPHIGDPK_00481)
4. L-aspartate 4-semialdehyde + NAD(P)H + H+ => L-homoserine + NAD(P)+ (EC 1.1.1.3; HOMOSERDEHYDROG-RXN)
   enzyme: Homoserine dehydrogenase, encoded by hom (PPHIGDPK_00164)
[L-methionine biosynthesis I]
5. L-homoserine + succinyl-CoA => O-succinyl-L-homoserine + coenzyme A (EC 2.3.1.46; HOMSUCTRAN-RXN)
   enzyme: Homoserine O-succinyltransferase, encoded by metA (PPHIGDPK_01579)
6. O-succinyl-L-homoserine + L-cysteine <=> L-cystathionine + succinate + H+ (EC 2.5.1.48; O-SUCCHOMOSERLYASE-RXN)
   enzyme: Cystathionine gamma-synthase/O-acetylhomoserine (thiol)-lyase, encoded by metI (PPHIGDPK_01578)
7. L-cystathionine + H2O => L-homocysteine + pyruvate + ammonium (EC 4.4.1.13; CYSTATHIONINE-BETA-LYASE-RXN)
   enzyme: Cystathionine beta-lyase PatB, encoded by patB (PPHIGDPK_01577)
   enzyme: Cystathionine beta-lyase, encoded by metC (PPHIGDPK_02019)
8. L-homocysteine + a 5-methyltetrahydrofolate => L-methionine + a tetrahydrofolate (EC 2.1.1.13; HOMOCYSMETB12-RXN)
   no enzyme is linked to this step in the database
9. 5-methyltetrahydropteroyl tri-L-glutamate + L-homocysteine => tetrahydropteroyl tri-L-glutamate + L-methionine (EC 2.1.1.14; HOMOCYSMET-RXN)
   enzyme: 5-methyltetrahydropteroyltriglutamate-- homocysteine methyltransferase, encoded by metE_1 (PPHIGDPK_01346), metE_2 (PPHIGDPK_02079)
   follows step 7

Genes (10): PPHIGDPK_00124, yclM, asd, hom, metA, metI, patB, metC, metE_1, metE_2

Identifier: PWY-5347
Pathway class: L-methionine De Novo Biosynthesis
Sub-pathways: L-methionine biosynthesis I; L-homoserine biosynthesis; L-aspartate biosynthesis
Linked pathways: L-cysteine -> L-cysteine biosynthesis I
Evidence: computational
